Urea cycle in Bifidobacterium adolescentis ERR2221322
Subsystem of AGORA2 Bifidobacterium adolescentis ERR2221322, a genome-scale metabolic model of Bifidobacterium adolescentis ERR2221322, version 2.01. It holds 6 reactions and 3 genes.

1. N-acetylglutamate synthase (ACGS), EC 2.3.1.1
   Acetyl-CoA + L-glutamate -> N-acetyl-L-glutamate(2-) + CoA + H+  (cytosol)
   Genes: ERR2221322.contigs.RAST.CDS.805

2. N-acetyl-g-glutamyl-phosphate reductase (AGPR), EC 1.2.1.38
   2-acetamido-5-oxopentanoate + NADP+ + phosphate <-> N-acetyl-L-gamma-glutamyl phosphate(3-) + H+ + NADPH  (cytosol)
   Genes: ERR2221322.contigs.RAST.CDS.804

3. L-Glutamate 5-Semialdehyde Dehydratase (Spontaneous) (G5SADs)
   L-Glutamate 5-semialdehyde -> 1-Pyrroline-5-carboxylate + H2O + H+  (cytosol)

4. ornithine carbamoyltransferase (OCBT), EC 2.1.3.3
   Carbamoyl phosphate + Ornithine <-> L-citrulline + H+ + phosphate  (cytosol)
   Genes: ERR2221322.contigs.RAST.CDS.808

5. Ornithine Decarboxylase (ORNDC), EC 4.1.1.17
   H+ + Ornithine -> CO2 + Putrescine  (cytosol)

6. Spermidine Synthase (SPMS), EC 2.5.1.16
   S-Adenosylmethioninamine + Putrescine -> 5-Methylthioadenosine + H+ + Spermidine  (cytosol)

Genes: ERR2221322.contigs.RAST.CDS.805, ERR2221322.contigs.RAST.CDS.804, ERR2221322.contigs.RAST.CDS.808